Organism: Lotus japonicus
Source: MapMan bin assignment (MapMan store resource 543)

Genes assigned to this bin (1):
- lotjagi5g1v0365500

MapMan bin: DNA damage response > nonhomologous end-joining (NHEJ) repair > Ku70-Ku80 helicase complex > component KU70
Identifier: 14.4.1.1
Parent bin: DNA damage response > nonhomologous end-joining (NHEJ) repair > Ku70-Ku80 helicase complex
